Organism: Tenuibacillus multivorans. Proteins placed by automatic annotation (unreviewed entries).

Sub-pathway: iminoaspartate from L-aspartate (oxidase route)
Step 1 of 1: L-aspartate oxidase (EC 1.4.3.16). Genes: SAMN05216498_1532 (A0A1G9Z4M4)
  L-aspartate + O2 = iminosuccinate + H2O2 [RHEA:25876]

Sub-pathway: nicotinate D-ribonucleotide from nicotinate
Step 1 of 1: nicotinate phosphoribosyltransferase (EC 6.3.4.21); nicotinate-nucleotide diphosphorylase (carboxylating) (EC 2.4.2.19). Genes: SAMN05216498_3117 (A0A1H0EED7)
  5-phospho-alpha-D-ribose 1-diphosphate + nicotinate + ATP + H2O = nicotinate beta-D-ribonucleotide + ADP + phosphate + diphosphate [RHEA:36163]
  nicotinate beta-D-ribonucleotide + CO2 + diphosphate = quinolinate + 5-phospho-alpha-D-ribose 1-diphosphate + 2 H(+) [RHEA:12733]

Sub-pathway: quinolinate from L-kynurenine
Step 2 of 3: kynureninase (EC 3.7.1.3). Genes: kynU (SAMN05216498_0872, A0A1G9WSI9)
  L-kynurenine + H2O = anthranilate + L-alanine + H(+) [RHEA:16813]
  3-hydroxy-L-kynurenine + H2O = 3-hydroxyanthranilate + L-alanine + H(+) [RHEA:25143]

Sub-pathway: quinolinate from iminoaspartate
Step 1 of 1: quinolinate synthase (EC 2.5.1.72). Genes: nadA (SAMN05216498_1534, A0A1G9Z752)
  iminosuccinate + dihydroxyacetone phosphate = quinolinate + phosphate + 2 H2O + H(+) [RHEA:25888]

Sub-pathway: nicotinate D-ribonucleotide from quinolinate
Step 1 of 1: nicotinate-nucleotide diphosphorylase (carboxylating) (EC 2.4.2.19). Genes: SAMN05216498_1533 (A0A1G9Z725)
  nicotinate beta-D-ribonucleotide + CO2 + diphosphate = quinolinate + 5-phospho-alpha-D-ribose 1-diphosphate + 2 H(+) [RHEA:12733]

Sub-pathway: deamido-NAD(+) from nicotinate D-ribonucleotide
Step 1 of 1: nicotinate-nucleotide adenylyltransferase (EC 2.7.7.18). Genes: nadD (SAMN05216498_1679, A0A1G9ZHX3)
  nicotinate beta-D-ribonucleotide + ATP + H(+) = deamido-NAD(+) + diphosphate [RHEA:22860]

Sub-pathway: NAD(+) from deamido-NAD(+) (ammonia route)
Step 1 of 1: NAD(+) synthase (EC 6.3.1.5). Genes: nadE (SAMN05216498_1734, A0A1G9ZK65)
  deamido-NAD(+) + NH4(+) + ATP = AMP + diphosphate + NAD(+) + H(+) [RHEA:21188]

Pathway: NAD(+) biosynthesis (cofactor biosynthesis) in Tenuibacillus multivorans.
